A KEGG organism pathway
Organism: Methylobacillus flagellatus (Prokaryotes > Bacteria > Betaproteobacteria > Methylobacillus)
Derived from the reference map by orthology, which does not show that the pathway is active here.

Reaction sequence 1:
(1) L-Glutamate => L-Glutamyl 5-phosphate. ATP + L-Glutamate <=> ADP + L-Glutamyl 5-phosphate (R00239, EC 2.7.2.11). Catalysed by glutamate 5-kinase: Mfla_2216.
(2) L-Glutamyl 5-phosphate => L-Glutamate 5-semialdehyde. L-Glutamate 5-semialdehyde + Orthophosphate + NADP+ <=> L-Glutamyl 5-phosphate + NADPH + H+ (R03313, EC 1.2.1.41). Catalysed by glutamate-5-semialdehyde dehydrogenase: Mfla_2158.
(3) L-Glutamate 5-semialdehyde <=> (S)-1-Pyrroline-5-carboxylate. L-Glutamate 5-semialdehyde <=> (S)-1-Pyrroline-5-carboxylate + H2O (R03314). Non-enzymatic.
(4) (S)-1-Pyrroline-5-carboxylate <=> L-Proline. L-Proline + NADP+ <=> (S)-1-Pyrroline-5-carboxylate + NADPH + H+ (R01251, EC 1.5.1.2). Catalysed by pyrroline-5-carboxylate reductase: Mfla_2109.

Reaction sequence 2 (genes listed for only part of it):
(1) L-Arginine => Agmatine. L-Arginine <=> Agmatine + CO2 (R00566, EC 4.1.1.19). Catalysed by arginine decarboxylase: Mfla_0915, Mfla_1059.
(2) Agmatine => Putrescine. Reaction R01157. No gene is listed for this step.
(3) New starting compound: S-Adenosyl-L-methionine => S-Adenosylmethioninamine. Reaction R00178. No gene is listed for this step.
(4) S-Adenosylmethioninamine + Putrescine => Spermidine. S-Adenosylmethioninamine + Putrescine <=> 5'-Methylthioadenosine + Spermidine (R01920, EC 2.5.1.16). Catalysed by spermidine synthase: Mfla_1235.

Further reactions:
  (S)-1-Pyrroline-5-carboxylate <=> L-Proline. L-Proline + NAD+ <=> (S)-1-Pyrroline-5-carboxylate + NADH + H+ (R01248, EC 1.5.1.2). Catalysed by pyrroline-5-carboxylate reductase: Mfla_2109.
  4-Guanidinobutanamide => 4-Guanidinobutanoate. 4-Guanidinobutanamide + H2O <=> 4-Guanidinobutanoate + Ammonia (R03180, EC 3.5.1.4). Catalysed by amidase: Mfla_0463.
  Putrescine => N-Acetylputrescine. Acetyl-CoA + Putrescine <=> CoA + N-Acetylputrescine (R01154, EC 2.3.1.57). Catalysed by diamine N-acetyltransferase: Mfla_1085, Mfla_0941.
  L-1-Pyrroline-3-hydroxy-5-carboxylate => Hydroxyproline. Hydroxyproline + NAD+ <=> L-1-Pyrroline-3-hydroxy-5-carboxylate + NADH + H+ (R03291, EC 1.5.1.2). Catalysed by pyrroline-5-carboxylate reductase: Mfla_2109.
  L-1-Pyrroline-3-hydroxy-5-carboxylate => Hydroxyproline. Hydroxyproline + NADP+ <=> L-1-Pyrroline-3-hydroxy-5-carboxylate + NADPH + H+ (R03293, EC 1.5.1.2). Catalysed by pyrroline-5-carboxylate reductase: Mfla_2109.
  L-erythro-4-Hydroxyglutamate => (4R)-4-Hydroxy-2-oxoglutarate. L-erythro-4-Hydroxyglutamate + 2-Oxoglutarate <=> (4R)-4-Hydroxy-2-oxoglutarate + L-Glutamate (R05052, EC 2.6.1.1). Catalysed by aspartate aminotransferase: Mfla_1319.
  L-erythro-4-Hydroxyglutamate => (4R)-4-Hydroxy-2-oxoglutarate. D-Aspartate + (4R)-4-Hydroxy-2-oxoglutarate <=> Oxaloacetate + L-erythro-4-Hydroxyglutamate (R05053, EC 2.6.1.21). Catalysed by D-alanine transaminase: Mfla_2498.
  Peptide => L-Proline. Peptide + H2O <=> L-Proline + Peptide (R00135, EC 3.4.11.5). Catalysed by proline iminopeptidase: Mfla_2315.

The pathway described above: Arginine and proline metabolism - Methylobacillus flagellatus
KEGG pathway mfa00330
Class: Metabolism > Amino acid metabolism

Modules complete in this genome:
  Proline biosynthesis, glutamate => proline (M00015)
